MapMan bin: Lipid metabolism > lipid A biosynthesis > 3-deoxy-D-manno-octulosonic acid (Kdo) transferase (KdtA)
Species: Cenchrus purpureus
Database: MapMan bin assignment (PLAZA 5.0)
Identifier: 5.6.6
Parent bin: Lipid metabolism > lipid A biosynthesis

Genes assigned to this bin (4):
- GWHGAORA030866
- GWHGAORA045504
- GWHGAORA055208
- GWHGAORA064080
